EMBL GEMs Xenorhabdus cabanillasii JM26: Transport, Outer Membrane Porin (part 1 of 2)
Organism: Xenorhabdus cabanillasii JM26
251 reactions and 8 genes.
The model file names no subsystems; reactions are grouped by the subsystem or pathway that their identifiers have in BiGG, VMH, KEGG or MetaCyc, so a group may be only a fragment of its pathway.

1. (S)-Propane-1,2-diol transport via diffusion (extracellular to periplasm) (12PPDStex)
   (S)-Propane-1,2-diol [extracellular space] <-> (S)-Propane-1,2-diol [periplasm]
   Genes: WP_038269298.1

2. 23cAMP transport via diffusion (extracellular to periplasm) (23CAMPtex)
   2',3'-Cyclic AMP [extracellular space] <-> 2',3'-Cyclic AMP [periplasm]
   Genes: WP_038268044.1 or WP_038269298.1

3. 23cCMP transport via diffusion (extracellular to periplasm) (23CCMPtex)
   2',3'-Cyclic CMP [extracellular space] <-> 2',3'-Cyclic CMP [periplasm]
   Genes: WP_038268044.1 or WP_038269298.1

4. 23cGMP transport via diffusion (extracellular to periplasm) (23CGMPtex)
   2',3'-Cyclic GMP [extracellular space] <-> 2',3'-Cyclic GMP [periplasm]
   Genes: WP_038268044.1 or WP_038269298.1

5. 23cUMP transport via diffusion (extracellular to periplasm) (23CUMPtex)
   2',3'-Cyclic UMP [extracellular space] <-> 2',3'-Cyclic UMP [periplasm]
   Genes: WP_038268044.1 or WP_038269298.1

6. Meso-2,6-Diaminoheptanedioate transport via diffusion (extracellular to periplasm) (26DAHtex)
   Meso-2,6-Diaminoheptanedioate [extracellular space] <-> Meso-2,6-Diaminoheptanedioate [periplasm]
   Genes: WP_038268044.1 or WP_038269298.1

7. D Glycerate 2 phosphate transport via diffusion extracellular to periplasm (2PGtex)
   D-Glycerate 2-phosphate [extracellular space] <-> D-Glycerate 2-phosphate [periplasm]
   Genes: WP_038268048.1 or WP_038269298.1

8. Dihydroxyphenylacetaldehyde transport via diffusion (extracellular to periplasm) (34dhpactex)
   3,4-Dihydroxyphenylacetaldehyde [extracellular space] <-> 3,4-Dihydroxyphenylacetaldehyde [periplasm]
   Genes: WP_038268044.1 or WP_038269298.1

9. 3AMP transport via diffusion (extracellular to periplasm) (3AMPtex)
   3'-AMP [extracellular space] <-> 3'-AMP [periplasm]
   Genes: WP_038268044.1 or WP_038269298.1

10. 3CMP transport via diffusion (extracellular to periplasm) (3CMPtex)
   3'-cmp [extracellular space] <-> 3'-cmp [periplasm]
   Genes: WP_038268044.1 or WP_038269298.1

11. 3GMP transport via diffusion (extracellular to periplasm) (3GMPtex)
   3'-GMP [extracellular space] <-> 3'-GMP [periplasm]
   Genes: WP_038268044.1 or WP_038269298.1

12. 3 hydroxyphenylacetic acid transport via diffusion extracellular to periplasm (3hoxpactex)
   3 Hydroxyphenylacetic acid [extracellular space] <-> 3 Hydroxyphenylacetic acid [periplasm]
   Genes: WP_038262519.1 or WP_038268048.1 or WP_038269298.1

13. 3-hydroxypropionate transport via diffusion (extracellular to periplasm) (3HPPtex)
   3-Hydroxypropanoate [extracellular space] <-> 3-Hydroxypropanoate [periplasm]
   Genes: WP_038269298.1

14. LalaDgluMdap (tripeptide) transport via diffusion (extracellular to periplasm) (3PEPTtex)
   L-alanine-D-glutamate-meso-2,6-diaminoheptanedioate [extracellular space] <-> L-alanine-D-glutamate-meso-2,6-diaminoheptanedioate [periplasm]
   Genes: WP_038268044.1 or WP_038269298.1

15. 3 Phospho D glycerate transport via diffusion extracellular to periplasm (3PGtex)
   3-Phospho-D-glycerate [extracellular space] <-> 3-Phospho-D-glycerate [periplasm]
   Genes: WP_038268048.1 or WP_038269298.1

16. 3UMP transport via diffusion (extracellular to periplasm) (3UMPtex)
   3'-UMP [extracellular space] <-> 3'-UMP [periplasm]
   Genes: WP_038268044.1 or WP_038269298.1

17. 4-hydroxyphenylacetaldehyde transport via diffusion (extracellular to periplasm) (4HOXPACDtex)
   4-Hydroxyphenylacetaldehyde [extracellular space] <-> 4-Hydroxyphenylacetaldehyde [periplasm]
   Genes: WP_038268044.1 or WP_038269298.1

18. LalaDgluMdapDala (pentapeptide) transport via diffusion (extracellular to periplasm) (4PEPTtex)
   L-alanine-D-glutamate-meso-2,6-diaminoheptanedioate-D-alanine [extracellular space] <-> L-alanine-D-glutamate-meso-2,6-diaminoheptanedioate-D-alanine [periplasm]
   Genes: WP_038268044.1 or WP_038269298.1

19. 5-Dehydro-D-gluconate transport via diffusion (extracellular to periplasm) (5DGLCNtex)
   5-Dehydro-D-gluconate [extracellular space] <-> 5-Dehydro-D-gluconate [periplasm]
   Genes: WP_038268044.1 or WP_038269298.1

20. 4-aminobutyrate transport via diffusion (extracellular to periplasm) (ABUTtex)
   4-Aminobutanoate [extracellular space] <-> 4-Aminobutanoate [periplasm]
   Genes: WP_038268044.1 or WP_038269298.1

21. Acetoacetate transport via diffusion (extracellular to periplasm) (ACACtex)
   Acetoacetate [extracellular space] <-> Acetoacetate [periplasm]
   Genes: WP_038269298.1

22. Acetaldehyde transport via diffusion (extracellular to periplasm) (ACALDtex)
   Acetaldehyde [extracellular space] <-> Acetaldehyde [periplasm]
   Genes: WP_038268044.1 or WP_038269298.1

23. N-acetyl-D-galactosamine 1-phosphate transport via diffusion (extracellular to periplasm) (ACGAL1Ptex)
   N-Acetyl-D-galactosamine 1-phosphate [extracellular space] <-> N-Acetyl-D-galactosamine 1-phosphate [periplasm]
   Genes: WP_038268044.1 or WP_038269298.1

24. N-acetyl-D-glucosamine 1-phosphate transport via diffusion (extracellular to periplasm) (ACGAM1Ptex)
   N-Acetyl-D-glucosamine 1-phosphate [extracellular space] <-> N-Acetyl-D-glucosamine 1-phosphate [periplasm]
   Genes: WP_038268044.1 or WP_038269298.1

25. N-Acetyl-D-glucosamine transport via diffusion (extracellular to periplasm) (ACGAtex)
   N-Acetyl-D-glucosamine [extracellular space] <-> N-Acetyl-D-glucosamine [periplasm]
   Genes: WP_038268044.1 or WP_038269298.1

26. N-acetyl-D-mannosamine transport via diffusion (extracellular to periplasm) (ACMANAtex)
   N-Acetyl-D-mannosamine [extracellular space] <-> N-Acetyl-D-mannosamine [periplasm]
   Genes: WP_038268044.1 or WP_038269298.1

27. N-acetylmuramate transport via diffusion (extracellular to periplasm) (ACMUMtex)
   N-Acetylmuramate [extracellular space] -> N-Acetylmuramate [periplasm]
   Genes: WP_038268044.1 or WP_038269298.1

28. Cisaconitat transport via diffusion extracellular to periplasm (ACONCtex)
   Cis-Aconitate [extracellular space] <-> Cis-Aconitate [periplasm]
   Genes: WP_038268048.1 or WP_038269298.1

29. O-Acetyl-L-serine transport via diffusion (extracellular to periplasm) (ACSERtex)
   O-Acetyl-L-serine [extracellular space] <-> O-Acetyl-L-serine [periplasm]
   Genes: WP_038268044.1 or WP_038269298.1

30. Acetate transport via diffusion (extracellular to periplasm) (ACtex)
   Acetate [extracellular space] <-> Acetate [periplasm]
   Genes: WP_038261802.1 or WP_038268044.1 or WP_038269298.1

31. Adenine transport via diffusion (extracellular to periplasm) (ADEtex)
   Adenine [extracellular space] <-> Adenine [periplasm]
   Genes: WP_038268044.1 or WP_038269298.1

32. Agmatine transport via diffusion (extracellular to periplasm) (AGMtex)
   Agmatine [extracellular space] <-> Agmatine [periplasm]
   Genes: WP_038268044.1 or WP_038269298.1

33. Alpha-ketoglutarate transport via diffusion (extracellular to periplasm) (AKGtex)
   2-Oxoglutarate [extracellular space] <-> 2-Oxoglutarate [periplasm]
   Genes: WP_038268044.1 or WP_038269298.1

34. D-alanyl-D-alanine (DalaDala) transport via diffusion (extracellular to periplasm) (ALAALAtex)
   D-Alanyl-D-alanine [extracellular space] <-> D-Alanyl-D-alanine [periplasm]
   Genes: WP_038268044.1 or WP_038269298.1

35. L-alanine transport via diffusion (extracellular to periplasm) (ALAtex)
   L-Alanine [extracellular space] <-> L-Alanine [periplasm]
   Genes: WP_038268044.1 or WP_038269298.1

36. AMP transport via diffusion (extracellular to periplasm) (AMPtex)
   AMP [extracellular space] <-> AMP [periplasm]
   Genes: WP_038268044.1 or WP_038269298.1

37. GlcNAc-anhMurNAc transport via diffusion (extracellular to periplasm) (ANHGMtex)
   N-Acetyl-D-glucosamine(anhydrous)N-Acetylmuramic acid [extracellular space] <-> N-Acetyl-D-glucosamine(anhydrous)N-Acetylmuramic acid [periplasm]
   Genes: WP_038268044.1 or WP_038269298.1

38. L-arabinose transport via diffusion (extracellular to periplasm) (ARBtex)
   L-Arabinose [extracellular space] <-> L-Arabinose [periplasm]
   Genes: WP_038268044.1 or WP_038269298.1

39. Arbutin transport via diffusion (extracellular to periplasm) (ARBTtex)
   Arbutin [extracellular space] -> Arbutin [periplasm]
   Genes: WP_038269298.1

40. L-arginine transport via diffusion (extracellular to periplasm) (ARGtex)
   L-Arginine [extracellular space] <-> L-Arginine [periplasm]
   Genes: WP_038268044.1 or WP_038269298.1

41. L-asparagine transport via diffusion (extracellular to periplasm) (ASNtex)
   L-Asparagine [extracellular space] <-> L-Asparagine [periplasm]
   Genes: WP_038268044.1 or WP_038269298.1

42. Arsenite transport via diffusion (extracellular to periplasm) (ASO3tex)
   Arsenite [extracellular space] <-> Arsenite [periplasm]
   Genes: WP_038268044.1 or WP_038269298.1

43. L-aspartate transport via diffusion (extracellular to periplasm) (ASPtex)
   L-Aspartate [extracellular space] <-> L-Aspartate [periplasm]
   Genes: WP_038268044.1 or WP_038269298.1

44. Beta-alanine transport via diffusion (extracellular to periplasm) (BALAtex)
   Beta-Alanine [extracellular space] <-> Beta-Alanine [periplasm]
   Genes: WP_038268044.1 or WP_038269298.1

45. Butanesulfonate transport via diffusion (extracellular to periplasm) (BUTSO3tex)
   Butanesulfonate [extracellular space] <-> Butanesulfonate [periplasm]
   Genes: WP_038261802.1 or WP_038268044.1 or WP_038269298.1

46. Butyrate transport via diffusion (extracellular to periplasm) (BUTtex)
   Butyrate (n-C4:0) [extracellular space] <-> Butyrate (n-C4:0) [periplasm]
   Genes: WP_038261802.1 or WP_038268044.1 or WP_038269298.1

47. Calcium (Ca+2) transport via diffusion (extracellular to periplasm) (CA2tex), EC 3.6.3.8
   Calcium [extracellular space] <-> Calcium [periplasm]
   Genes: WP_038261802.1 or WP_038268044.1 or WP_038269298.1

48. Cadmium (Cd+2) transport via diffusion (extracellular to periplasm) (CD2tex)
   Cadmium [extracellular space] <-> Cadmium [periplasm]
   Genes: WP_038261802.1 or WP_038268044.1 or WP_038269298.1

49. L-Cysteinylglycine transport via diffusion (extracellular to periplasm) (CGLYtex)
   Cys-Gly [extracellular space] <-> Cys-Gly [periplasm]
   Genes: WP_038268044.1 or WP_038269298.1

50. Choline transport via diffusion (extracellular to periplasm) (CHLtex)
   Choline [extracellular space] <-> Choline [periplasm]
   Genes: WP_038268044.1 or WP_038269298.1

51. Chitobiose transport via diffusion (extracellular to periplasm) (CHTBStex)
   N,N'-diacetylchitobiose [extracellular space] <-> N,N'-diacetylchitobiose [periplasm]
   Genes: WP_038269298.1

52. Cellobiose transport transport via diffusion extracellular to periplasm (CLBtex)
   Cellobiose [extracellular space] <-> Cellobiose [periplasm]
   Genes: WP_038262519.1 or WP_038268048.1 or WP_038269298.1

53. Cellobiose transport via permease (CLBtpp)
   Cellobiose [periplasm] -> Cellobiose [cytosol]

54. Chloride (Cl-1) transport via diffusion (extracellular to periplasm) (CLtex)
   Chloride [extracellular space] <-> Chloride [periplasm]
   Genes: WP_038261802.1 or WP_038268044.1 or WP_038269298.1

55. CMP transport via diffusion (extracellular to periplasm) (CMPtex)
   CMP [extracellular space] <-> CMP [periplasm]
   Genes: WP_038268044.1 or WP_038269298.1

56. Chloramphenicol transport via diffusion (extracellular to periplasm) (CMtex)
   Chloramphenicol [extracellular space] <-> Chloramphenicol [periplasm]
   Genes: WP_038269298.1

57. CO2 transport via diffusion (extracellular to periplasm) (CO2tex)
   CO2 [extracellular space] <-> CO2 [periplasm]
   Genes: WP_038261802.1 or WP_038268044.1 or WP_038269298.1

58. Cobalt (Co+2) transport via diffusion (extracellular to periplasm) (COBALT2tex)
   Co2+ [extracellular space] <-> Co2+ [periplasm]
   Genes: WP_038261802.1 or WP_038268044.1 or WP_038269298.1

59. L-carnitine transport via diffusion (extracellular to periplasm) (CRNtex)
   L-Carnitine [extracellular space] <-> L-Carnitine [periplasm]
   Genes: WP_038268044.1 or WP_038269298.1

60. Copper (Cu+2) transport via diffusion (extracellular to periplasm) (CU2tex)
   Cu2+ [extracellular space] <-> Cu2+ [periplasm]
   Genes: WP_038261802.1 or WP_038268044.1 or WP_038269298.1

61. Copper (Cu+1) transport via diffusion (extracellular to periplasm) (CUtex)
   Cu+ [extracellular space] <-> Cu+ [periplasm]
   Genes: WP_038261802.1 or WP_038268044.1 or WP_038269298.1

62. Cyanide transport via diffusion (extracellular to periplasm) (CYANtex)
   Hydrogen cyanide [extracellular space] <-> Hydrogen cyanide [periplasm]
   Genes: WP_038268044.1 or WP_038269298.1

63. Cyanate transport via diffusion (extracellular to periplasm) (CYNTtex)
   Cyanate [extracellular space] <-> Cyanate [periplasm]
   Genes: WP_038268044.1 or WP_038269298.1

64. D-cysteine transport via diffusion (extracellular to periplasm) (CYSDtex)
   D-Cysteine [extracellular space] <-> D-Cysteine [periplasm]
   Genes: WP_038268044.1 or WP_038269298.1

65. L-cysteine transport via diffusion (extracellular to periplasm) (CYStex)
   L-Cysteine [extracellular space] <-> L-Cysteine [periplasm]
   Genes: WP_038268044.1 or WP_038269298.1

66. Cytidine transport via diffusion (extracellular to periplasm) (CYTDtex)
   Cytidine [extracellular space] <-> Cytidine [periplasm]
   Genes: WP_038268044.1 or WP_038269298.1

67. D-Alanine transport via diffusion (extracellular to periplasm) (DALAtex)
   D-Alanine [extracellular space] <-> D-Alanine [periplasm]
   Genes: WP_038268044.1 or WP_038269298.1

68. DAMP transport via diffusion (extracellular to periplasm) (DAMPtex)
   DAMP [extracellular space] <-> DAMP [periplasm]
   Genes: WP_038268044.1 or WP_038269298.1

69. D-arabinose transport via diffusion (extracellular to periplasm) (DARBtex)
   D Arabinose [extracellular space] <-> D Arabinose [periplasm]
   Genes: WP_038262519.1 or WP_038268048.1 or WP_038269298.1

70. Decanoate transport via diffusion (extracellular to periplasm) (DCAtex)
   Decanoate (n-C10:0) [extracellular space] <-> Decanoate (n-C10:0) [periplasm]
   Genes: WP_038268044.1 or WP_038269298.1

71. DCMP transport via diffusion (extracellular to periplasm) (DCMPtex)
   DCMP [extracellular space] <-> DCMP [periplasm]
   Genes: WP_038268044.1 or WP_038269298.1

72. 2-dehydro-3-deoxy-D-gluconate transport via diffusion (extracellular to periplasm) (DDGLCNtex)
   2-Dehydro-3-deoxy-D-gluconate [extracellular space] <-> 2-Dehydro-3-deoxy-D-gluconate [periplasm]
   Genes: WP_038268044.1 or WP_038269298.1

73. DGMP transport via diffusion (extracellular to periplasm) (DGMPtex)
   DGMP [extracellular space] <-> DGMP [periplasm]
   Genes: WP_038268044.1 or WP_038269298.1

74. Deoxyguanosine transport via diffusion (extracellular to periplasm) (DGSNtex)
   Deoxyguanosine [extracellular space] <-> Deoxyguanosine [periplasm]
   Genes: WP_038268044.1 or WP_038269298.1

75. Dihydroxyacetone transport via diffusion (extracellular to periplasm) (DHAtex)
   Dihydroxyacetone [extracellular space] <-> Dihydroxyacetone [periplasm]
   Genes: WP_038268044.1 or WP_038269298.1

76. DIMP transport via diffusion (extracellular to periplasm) (DIMPtex)
   DIMP [extracellular space] <-> DIMP [periplasm]
   Genes: WP_038268044.1 or WP_038269298.1

77. Deoxyinosine transport via diffusion (extracellular to periplasm) (DINStex)
   Deoxyinosine [extracellular space] <-> Deoxyinosine [periplasm]
   Genes: WP_038268044.1 or WP_038269298.1

78. D-lactate transport via diffusion (extracellular to periplasm) (D_LACtex)
   D-Lactate [extracellular space] <-> D-Lactate [periplasm]
   Genes: WP_038268044.1 or WP_038269298.1

79. Dimethyl sulfoxide transport via diffusion (extracellular to periplasm) (DMSOtex)
   Dimethyl sulfoxide [extracellular space] <-> Dimethyl sulfoxide [periplasm]
   Genes: WP_038268044.1 or WP_038269298.1

80. Dimethyl sulfide transport via diffusion (extracellular to periplasm) (DMStex)
   Dimethyl sulfide [extracellular space] <-> Dimethyl sulfide [periplasm]
   Genes: WP_038268044.1 or WP_038269298.1

81. Dopamine transport via diffusion (extracellular to periplasm) (DOPAtex)
   Dopamine [extracellular space] <-> Dopamine [periplasm]
   Genes: WP_038268044.1 or WP_038269298.1

82. Doxorubicin transport via diffusion (extracellular to periplasm) (DOXRBCNtex)
   Doxorubicin [extracellular space] <-> Doxorubicin [periplasm]
   Genes: WP_038269298.1

83. Deoxyribose transport via diffusion extracellular to periplasm (DRIBtex)
   Deoxyribose [extracellular space] <-> Deoxyribose [periplasm]
   Genes: WP_038268048.1 or WP_038269298.1

84. D-serine transport via diffusion (extracellular to periplasm) (DSERtex)
   D-Serine [extracellular space] <-> D-Serine [periplasm]
   Genes: WP_038268044.1 or WP_038269298.1

85. DTMP transport via diffusion (extracellular to periplasm) (DTMPtex)
   DTMP [extracellular space] <-> DTMP [periplasm]
   Genes: WP_038268044.1 or WP_038269298.1

86. DUMP transport via diffusion (extracellular to periplasm) (DUMPtex)
   DUMP [extracellular space] <-> DUMP [periplasm]
   Genes: WP_038268044.1 or WP_038269298.1

87. Ethanolamine transport via diffusion (extracellular) (ETHAtex)
   Ethanolamine [extracellular space] <-> Ethanolamine [periplasm]
   Genes: WP_038268044.1 or WP_038269298.1

88. Ethanesulfonate transport via diffusion (extracellular to periplasm) (ETHSO3tex)
   Ethanesulfonate [extracellular space] <-> Ethanesulfonate [periplasm]
   Genes: WP_038261802.1 or WP_038268044.1 or WP_038269298.1

89. Ethanol transport via diffusion (extracellular to periplasm) (ETOHtex)
   Ethanol [extracellular space] <-> Ethanol [periplasm]
   Genes: WP_038261802.1 or WP_038268044.1 or WP_038269298.1

90. Fructose 6-phosphate transport via diffusion (extracellular to periplasm) (F6Ptex)
   D-Fructose 6-phosphate [extracellular space] <-> D-Fructose 6-phosphate [periplasm]
   Genes: WP_038268044.1 or WP_038269298.1

91. Formaldehyde transport via diffusion (extracellular to periplasm) (FALDtex)
   Formaldehyde [extracellular space] <-> Formaldehyde [periplasm]
   Genes: WP_038268044.1 or WP_038269298.1

92. Iron (II) transport via diffusion (extracellular to periplasm) (FE2tex)
   Fe2+ [extracellular space] <-> Fe2+ [periplasm]
   Genes: WP_038261802.1 or WP_038268044.1 or WP_038269298.1

93. Iron (III) transport via diffusion (extracellular to periplasm) (FE3tex)
   Fe3+ [extracellular space] <-> Fe3+ [periplasm]
   Genes: WP_038261802.1 or WP_038268044.1 or WP_038269298.1

94. Ferrioxamine E transport via diffusion extracellular to periplasm (FEROXEtex)
   Ferrioxamine-E [extracellular space] <-> Ferrioxamine-E [periplasm]

95. Formamide transport via diffusion extracellular to periplasm (FOAMtex)
   Formamide [extracellular space] <-> Formamide [periplasm]
   Genes: WP_038268048.1 or WP_038269298.1

96. Formate transport via diffusion (extracellular to periplasm) (FORtex)
   Formate [extracellular space] <-> Formate [periplasm]
   Genes: WP_038261802.1 or WP_038268044.1 or WP_038269298.1

97. D-fructose transport via diffusion (extracellular to periplasm) (FRUtex)
   D-Fructose [extracellular space] <-> D-Fructose [periplasm]
   Genes: WP_038268044.1 or WP_038269298.1

98. D-fructuronate transport via diffusion (extracellular) (FRUURtex)
   D-Fructuronate [extracellular space] <-> D-Fructuronate [periplasm]
   Genes: WP_038268044.1 or WP_038269298.1

99. Fumarate transport via diffusion (extracellular to periplasm) (FUMtex)
   Fumarate [extracellular space] <-> Fumarate [periplasm]
   Genes: WP_038268044.1 or WP_038269298.1

100. Fusidic acid transport via diffusion (extracellular to periplasm) (FUSAtex)
   Fusidic acid [extracellular space] <-> Fusidic acid [periplasm]
   Genes: WP_038269298.1

101. D-glucose 1-phosphate transport via diffusion (G1Ptex)
   D-Glucose 1-phosphate [extracellular space] <-> D-Glucose 1-phosphate [periplasm]
   Genes: WP_038268044.1 or WP_038269298.1

102. Glycero-3-phosphocholine transport via diffusion (extracellular to periplasm) (G3PCtex)
   Sn-Glycero-3-phosphocholine [extracellular space] <-> Sn-Glycero-3-phosphocholine [periplasm]
   Genes: WP_038268044.1 or WP_038269298.1

103. Glycero-3-phosphoethanolamine transport via diffusion (extracellular to periplasm) (G3PEtex)
   Sn-Glycero-3-phosphoethanolamine [extracellular space] <-> Sn-Glycero-3-phosphoethanolamine [periplasm]
   Genes: WP_038268044.1 or WP_038269298.1

104. Glycerophoglycerol transport via diffusion (extracellular to periplasm) (G3PGtex)
   Glycerophosphoglycerol [extracellular space] <-> Glycerophosphoglycerol [periplasm]
   Genes: WP_038268044.1 or WP_038269298.1

105. Glycero-3-phospho-1-inositol transport via diffusion (extracellular to periplasm) (G3PItex)
   Sn-Glycero-3-phospho-1-inositol [extracellular space] <-> Sn-Glycero-3-phospho-1-inositol [periplasm]
   Genes: WP_038268044.1 or WP_038269298.1

106. Glycerophosphserine transport via diffusion (extracellular to periplasm) (G3PStex)
   Glycerophosphoserine [extracellular space] <-> Glycerophosphoserine [periplasm]
   Genes: WP_038268044.1 or WP_038269298.1

107. Glucose 6-phosphate transport via diffusion (extracellular to periplasm) (G6Ptex)
   D-Glucose 6-phosphate [extracellular space] <-> D-Glucose 6-phosphate [periplasm]
   Genes: WP_038268044.1 or WP_038269298.1

108. D-galactose 1-phosphate transport via diffusion (extracellular to periplasm) (GAL1Ptex)
   Alpha-D-Galactose 1-phosphate [extracellular space] <-> Alpha-D-Galactose 1-phosphate [periplasm]
   Genes: WP_038268044.1 or WP_038269298.1

109. Beta D-galactose transport via diffusion (extracellular to periplasm) (GALBDtex)
   Beta D-Galactose [extracellular space] <-> Beta D-Galactose [periplasm]
   Genes: WP_038268044.1 or WP_038269298.1

110. L-galactonate transport via diffusion (extracellular to periplasm) (GALCTNLtex)
   L-Galactonate [extracellular space] <-> L-Galactonate [periplasm]
   Genes: WP_038268044.1 or WP_038269298.1

111. D-galactarte transport via diffusion (extracellular to periplasm) (GALCTtex)
   D-Galactarate [extracellular space] <-> D-Galactarate [periplasm]
   Genes: WP_038268044.1 or WP_038269298.1

112. D-galactose transport via diffusion (extracellular to periplasm) (GALtex)
   D-Galactose [extracellular space] <-> D-Galactose [periplasm]
   Genes: WP_038268044.1 or WP_038269298.1

113. Galactitol transport via diffusion (extracellular to periplasm) (GALTtex)
   Galactitol [extracellular space] <-> Galactitol [periplasm]
   Genes: WP_038268044.1 or WP_038269298.1

114. D-galacturonate transport via diffusion (extracellular to periplasm) (GALURtex)
   D-Galacturonate [extracellular space] <-> D-Galacturonate [periplasm]
   Genes: WP_038261802.1 or WP_038268044.1 or WP_038269298.1

115. D-glucosamine 6-phosphate transport via diffusion (extracellular to periplasm) (GAMAN6Ptex)
   D-Glucosamine 6-phosphate [extracellular space] <-> D-Glucosamine 6-phosphate [periplasm]
   Genes: WP_038268044.1 or WP_038269298.1

116. D-glucosamine transport via diffusion (extracellular to periplasm) (GAMtex)
   D-Glucosamine [extracellular space] <-> D-Glucosamine [periplasm]
   Genes: WP_038268044.1 or WP_038269298.1

117. GDP transport via diffusion (extracellular to periplasm) (GDPtex)
   GDP [extracellular space] <-> GDP [periplasm]
   Genes: WP_038268044.1 or WP_038269298.1

118. D-gluconate transport via diffusion (extracellular to periplasm) (GLCNtex)
   D-Gluconate [extracellular space] <-> D-Gluconate [periplasm]
   Genes: WP_038268044.1 or WP_038269298.1

119. D-glucarate transport via diffusion (extracellular to periplasm) (GLCRtex)
   D-Glucarate [extracellular space] <-> D-Glucarate [periplasm]
   Genes: WP_038268044.1 or WP_038269298.1

120. Glucose transport via diffusion (extracellular to periplasm) (GLCtex)
   D-Glucose [extracellular space] <-> D-Glucose [periplasm]
   Genes: WP_038260731.1 or WP_038268044.1 or WP_038269298.1

121. D-glucuronate 1-phosphate transport via diffusion (extracellular to periplasm) (GLCUR1Ptex)
   D-Glucuronate 1-phosphate [extracellular space] <-> D-Glucuronate 1-phosphate [periplasm]
   Genes: WP_038268044.1 or WP_038269298.1

122. D-glucuronat transport via diffusion (extracellular to periplasm) (GLCURtex)
   D-Glucuronate [extracellular space] <-> D-Glucuronate [periplasm]
   Genes: WP_038261802.1 or WP_038268044.1 or WP_038269298.1

123. L-glutamine transport via diffusion (extracellular to periplasm) (GLNtex)
   L-Glutamine [extracellular space] <-> L-Glutamine [periplasm]
   Genes: WP_038268044.1 or WP_038269298.1

124. L-glutamate transport via diffusion (extracellular to periplasm) (GLUtex)
   L-Glutamate [extracellular space] <-> L-Glutamate [periplasm]
   Genes: WP_038268044.1 or WP_038269298.1